Organism: Actinidia chinensis
Source: MapMan bin assignment (PLAZA 5.0)

Genes assigned to this bin (4):
Actinidia04858, Actinidia19014, Actinidia09235, Actinidia35014

MapMan bin: External stimuli response > pathogen > pattern-triggered immunity (PTI) network > nematode elicitor response > receptor protein kinase (NILR)
Identifier: 26.9.1.3.1
Parent bin: External stimuli response > pathogen > pattern-triggered immunity (PTI) network > nematode elicitor response
